L-arabinan degradation in Pseudochryseolinea flava

Class: Glycan metabolism. Proteins placed by automatic annotation (unreviewed entries).

Other members. Genes: DQQ10_21000 (A0A364XYK8)
